Organism: Setaria italica
Source: MapMan bin assignment (PLAZA 5.0)

Genes assigned to this bin (3):
- Seita.8G030000
- Seita.7G321000
- Seita.2G287700

MapMan bin: Lipid metabolism > lipid droplet-associated activities > lipid droplet biogenesis factor (SEIPIN)
Identifier: 5.9.1
Parent bin: Lipid metabolism > lipid droplet-associated activities
